Galactose metabolism in Pacificimonas flava

Class: Carbohydrate metabolism. Proteins placed by automatic annotation (unreviewed entries).

Member: UDP-glucose 4-epimerase (EC 5.1.3.2). Genes: C725_1075 (M2T9D8), B5C34_02150 (A0A219B1Y8)
  UDP-alpha-D-glucose = UDP-alpha-D-galactose [RHEA:22168]
